Pyruvate metabolism in Pseudorhodoplanes sinuspersici RIPI110
Subsystem of EMBL GEMs Pseudorhodoplanes sinuspersici RIPI110, a genome-scale metabolic model of Pseudorhodoplanes sinuspersici RIPI110. It holds 13 reactions and 15 genes.
The model file names no subsystems; reactions are grouped by the subsystem or pathway that their identifiers have in BiGG, VMH, KEGG or MetaCyc, so a group may be only a fragment of its pathway.

reaction | equation | compartment | EC | gene rule | PMID
ACKr: Acetate kinase | Acetate + ATP ⇌ Acetyl phosphate + ADP | cytosol | 2.7.2.15 | WP_086088936.1 | -
PTAr: Phosphotransacetylase | Acetyl-CoA + Phosphate ⇌ Acetyl phosphate + CoA | cytosol | 2.3.1.8 | WP_086088937.1 | -
ACS: Acetyl-CoA synthetase | Acetate + ATP + CoA → Acetyl-CoA + AMP + Diphosphate | cytosol | 6.2.1.1 | WP_086086714.1 or WP_086087520.1 or WP_086090178.1 | -
ACALD: Acetaldehyde dehydrogenase (acetylating) | Acetaldehyde + CoA + NAD+ ⇌ Acetyl-CoA + H+ + NADH | cytosol | 1.2.1.10 | WP_086087679.1 | -
ADHEr: Acetaldehyde dehydrogenase | Acetyl-CoA + 2 H+ + 2 NADH → CoA + Ethanol + 2 NAD+ | cytosol | - | WP_086087679.1 | -
ALCD2x: Alcohol dehydrogenase (ethanol) | Ethanol + NAD+ ⇌ Acetaldehyde + H+ + NADH | cytosol | 1.1.1.71 | WP_086086034.1 or WP_086087148.1 or WP_086087679.1 or WP_086088025.1 or WP_086090830.1 or WP_086091567.1 | -
ALCD2ir: Alcohol dehydrogenase  reverse rxn  acetaldehyde   ethanol | Acetaldehyde + H+ + NADH → Ethanol + NAD+ | cytosol | 1.1.1.71 | WP_086086034.1 or WP_086087148.1 or WP_086087679.1 or WP_086090830.1 | -
ALR3: Aldose reductase (acetol) | Acetol + H+ + NADPH → (S)-Propane-1,2-diol + NADP+ | cytosol | - | - | -
LacR: Lactate racemase | L-Lactate ⇌ D-Lactate | cytosol | 5.1.2.1 | - | -
LDH_D: D-lactate dehydrogenase | D-Lactate + NAD+ ⇌ H+ + NADH + Pyruvate | cytosol | 1.1.1.28 | WP_086086707.1 | -
PFOR: Pyruvate flavodoxin oxidoreductase | CoA + H+ + Pyruvate + Flavodoxin (oxidized) - obsolete → Acetyl-CoA + CO2 + Flavodoxin (reduced) - obsolete | cytosol | 1.2.7.-, 1.2.7.1 | WP_086086116.1 and WP_086089797.1 | -
LALDO: D-Lactaldehyde NAD+ oxidoreductase (glutathione-formylating) | Reduced glutathione + D-Lactaldehyde + NAD+ ⇌ H+ + (R)-S-Lactoylglutathione + NADH | cytosol | - | WP_086091567.1 | -
OAADC: Oxaloacetate decarboxylase | H+ + Oxaloacetate → CO2 + Pyruvate | cytosol | 4.1.1.3 | WP_086088274.1 | -